Folate metabolism (part 1 of 2)
Organism: Pan troglodytes. WikiPathways WP176.
This pathway was inferred from Homo sapiens pathway WP176.gpml (WP176_r142172) with a 86.0% conversion rate.
Classified as: folate metabolic pathway

The folic acid-centred micronutrient biological network. The most relevant biochemical processes related to folic acid in the context of metabolism, oxidation and inflammation are represented. Also, the compartmental separation (intracellular vs. plasma) is presented, identifying the folic acid centred plasma metabolome.

Proteins on this pathway have targeted assays available via the CPTAC Assay Portal

Steps of the pathway (the order is not curated; it follows the arrows of the diagram):
1. Magnesium is linked to Magnesium (From intracellular part to the plasma)
2. Riboflavin + ATP => FMN + ADP (catalysed by RFK)
3. FMN + ATP => FAD + ADP (catalysed by FLAD1)
4. TP53 -| IL6 (this step inhibits IL2)
5. IL6 stimulates CRP
6. IL6 stimulates Fibrinogen:FGA:FGB:FGG complex
7. IL6 is linked to IL6 (From intracellular part to the plasma)
8. CRP stimulates ICAM1
9. Fibrinogen:FGA:FGB:FGG complex -> Fibrin (catalysed by F2)
10. Fibrinogen:FGA:FGB:FGG complex is linked to Fibrinogen (From intracellular part to the plasma)
11. Fibrin -> D-dimer (catalysed by PLG)
12. Fibrin is linked to Fibrin (From intracellular part to the plasma)
13. D-dimer is linked to D-dimer (From intracellular part to the plasma)
14. S-Adenosylmethionine -> S-Adenosylhomocysteine
15. S-Adenosylmethionine is linked to S-Adenosylmethionine (From intracellular part to the plasma)
16. S-Adenosylhomocysteine -> Homocysteine (catalysed by AHCY)
17. S-Adenosylhomocysteine is linked to S-Adenosylhomocysteine (From intracellular part to the plasma)
18. Homocysteine -| GPX4:GPX3:GPX6:GPX2:GPX1 complex
19. Homocysteine -> Methionine (requires 5-methyl-THF, Cob(I)alamin, Zinc; catalysed by MTR)
20. Homocysteine => S-nitrosohomocysteine
21. Homocysteine stimulates (H₂O₂, HOCl, O₃, O₂)
22. Homocysteine -> Cystathionine (catalysed by CBS; requires Pyridoxal 5'-phosphate, Serine)
23. Homocysteine stimulates CCL2
24. Homocysteine stimulates Group object (NFKB1:RELA:NFKB2 complex)
25. Homocysteine stimulates Factor VII
26. Homocysteine is linked to Homocysteine (From intracellular part to the plasma)
27. Methionine => S-Adenosylmethionine (catalysed by MAT1A)
28. Methionine is linked to Methionine (From intracellular part to the plasma)
29. Cystathionine -> Cysteine (catalysed by CTH)
30. Cysteine is linked to Cysteine (From intracellular part to the plasma)
31. CCL2 is linked to CCL2 (From intracellular part to the plasma)
32. Group object (NFKB1:RELA:NFKB2 complex) is required for TP53
33. Group object (NFKB1:RELA:NFKB2 complex) is required for IL6
34. Group object (NFKB1:RELA:NFKB2 complex) is required for IL2
35. Group object (NFKB1:RELA:NFKB2 complex) is required for TNF
36. Group object (NFKB1:RELA:NFKB2 complex) is required for IL1B
37. Group object (NFKB1:RELA:NFKB2 complex) is required for IFNG
38. Group object (NFKB1:RELA:NFKB2 complex) is required for ICAM1
39. IL2 is linked to IL2 (From intracellular part to the plasma)
40. TNF stimulates ICAM1
41. TNF -| INSR
42. TNF is linked to TNF (From intracellular part to the plasma)
43. IL1B is linked to IL1B (From intracellular part to the plasma)
44. IFNG stimulates ICAM1
45. IFNG is linked to IFNG (From intracellular part to the plasma)
46. IFNG stimulates FOLR2
47. Factor VII stimulates F2
48. Factor VII is linked to Factor VII (From intracellular part to the plasma)
49. F2 is linked to F2 (From intracellular part to the plasma)
50. GPX3 is linked to GPX3 (From intracellular part to the plasma)
51. 8-OHdG is linked to 8-OHdG (From intracellular part to the plasma)
52. Manganese binds SOD2
53. Manganese is linked to Manganese (inhibited by S-nitrosohomocysteine; From intracellular part to the plasma)
54. SOD3 is linked to SOD3 (From intracellular part to the plasma)
55. Zinc is linked to Zinc (From intracellular part to the plasma)
56. O₂ -> H₂O₂ (catalysed by Group object (SOD3, SOD1, SOD2))
57. H₂O₂ stimulates TP53
58. H₂O₂ -> H₂O (catalysed by GPX4:GPX3:GPX6:GPX2:GPX1 complex)
59. H₂O₂ -> O₂ (catalysed by CAT)
60. H₂O₂ -> HOCl (catalysed by MPO; requires Chlorine; bound by NO)
61. MPO is linked to MPO (From intracellular part to the plasma)
62. GAR -> FGAR (catalysed by GART)
63. NADP+ is linked to NADP+ (From intracellular part to the plasma)
64. NADPH is linked to NADPH (From intracellular part to the plasma)
65. Chlorine is linked to Chlorine (From intracellular part to the plasma)
66. L-Arginine + NADPH -> NO + NADP+ (requires Tetrahydrobiopterin; catalysed by NOS)
67. NO stimulates TP53
68. NO is linked to NO (From intracellular part to the plasma)
69. Iron is required for Heme
70. Iron is linked to Iron (From intracellular part to the plasma)
71. Heme binds CAT
72. Heme binds CBS
73. PGE1 is linked to PGE1 (From intracellular part to the plasma)
74. PGE2 is linked to PGE2 (From intracellular part to the plasma)
75. PGF2a is linked to PGF2a (From intracellular part to the plasma)
76. Thromboxane A2 => Thromboxane B2
77. Thromboxane B2 is linked to Thromboxane B2 (From intracellular part to the plasma)
78. SERPINA3 -| LDLR
79. SERPINA3 is linked to SERPINA3 (From intracellular part to the plasma)
80. Pyridoxal 5'-phosphate modifies CRP
81. Pyridoxal 5'-phosphate stimulates PGE1
82. Pyridoxal 5'-phosphate is linked to Pyridoxal 5'-phosphate (From intracellular part to the plasma)
83. Serine -> Glycine (catalysed by SHMT2)
84. Serine is linked to Serine (From intracellular part to the plasma)
85. Glycine is linked to Glycine (From intracellular part to the plasma)
86. Nitrotyrosine is linked to Nitrotyrosine (From intracellular part to the plasma)
87. RNS -> (NO, NO₂, HNO₂, ONOO/ONOOH) (dashed line; is composed of)
88. F2-Isoprostane -> 8-Isoprostaglandin F2a (dashed line; is composed of)
89. F2-Isoprostane is linked to F2-Isoprostane (From intracellular part to the plasma)
90. 8-Isoprostaglandin F2a is linked to 8-Isoprostaglandin F2a (From intracellular part to the plasma)
91. oxLDL is linked to oxLDL (From intracellular part to the plasma)
92. Folate modifies TP53
93. Folate stimulates Group object (SOD3, SOD1, SOD2)
94. Folate -> 5-methyl-THF (dashed line; is composed of)
95. Folate stimulates Tetrahydrobiopterin
96. Folate modifies CCL2
97. Folate -> Folic acid (dashed line; is composed of)
98. Folate modifies LDL (this step modifies HDL)
99. Folate modifies CRP
100. Folate modifies Fibrinogen:FGA:FGB:FGG complex
101. Folate is linked to Folate (From intracellular part to the plasma)
102. 5-methyl-THF -> THF (catalysed by MTR)
103. 5-methyl-THF is linked to 5-methyl-THF (From intracellular part to the plasma)
104. THF => 5,10-Methylene-THF (catalysed by SHMT2)
105. 5,10-Methylene-THF + NADPH -> 5,10-Methenyl-THF + NADP+ (catalysed by MTHFD1)
106. 5,10-Methylene-THF + NADPH -> 5-methyl-THF + NADP+ (catalysed by MTHFR; requires FAD)
107. 5,10-Methenyl-THF + NADPH -> 10-Formyl-THF + NADP+ (requires Magnesium; catalysed by MTHFD2)
108. 5,10-Methenyl-THF => (11S)-hydroxymethylene-THF
109. 10-Formyl-THF -> THF (catalysed by GART)
110. (11S)-hydroxymethylene-THF -> 10-Formyl-THF
111. (11S)-hydroxymethylene-THF => (11R)-hydroxymethylene-THF
112. (11R)-hydroxymethylene-THF -> 5-Formyl-THF (catalysed by SHMT1)
113. 5-Formyl-THF + ATP -> 5,10-Methenyl-THF + ADP (catalysed by MTHFS)
114. Folic acid => Dihydrofolate
115. Folic acid is linked to Folic acid (From intracellular part to the plasma)
116. Dihydrofolate + NADPH -> THF + NADP+ (catalysed by DHFR)
117. LDL => oxLDL (stimulated by Homocysteine, MPO; acted on by Folate, INS, LDL; with LDLR, SLC19A1, IZUMO1R, FOLR1, SLC46A1, INSR, FOLR2, FOLR3)
118. LDL is linked to LDL (From intracellular part to the plasma)
119. APOA1 => APOA1
120. APOA1 -> HDL/APOA1 (bound by HDL)
121. APOA1 is linked to APOA1 (From intracellular part to the plasma)
122. HDL/APOA1 => HDL-C (stimulated by ABCA1; bound by Cholesterol)
123. HDL-C is linked to HDL-C (From intracellular part to the plasma)
124. SAA1 -> HDL/SAA (bound by HDL)
125. HDL/SAA => HDL-C (stimulated by ABCA1, SCARB1)
126. SAA2 -> HDL/SAA
127. SAA3 -> HDL/SAA
128. SAA4 -> HDL/SAA
129. APOB -> VLDL/APOB (bound by VLDL)
130. APOB is linked to APOB (From intracellular part to the plasma)
131. VLDL/APOB => VLDL-TAG (bound by TAG)
132. VLDL-TAG is linked to VLDL-TAG (From intracellular part to the plasma)
133. IL4 stimulates FOLR2
134. IL4 is linked to IL4 (From intracellular part to the plasma)
135. HDL is linked to HDL (From intracellular part to the plasma)
136. Cholesterol is linked to Cholesterol (From intracellular part to the plasma)
137. SERPINE1 -| PLAT
138. SERPINE1 is linked to SERPINE1 (From intracellular part to the plasma)
139. PLAT stimulates PLG
140. PLAT is linked to PLAT (From intracellular part to the plasma)
141. PLG is linked to PLG (From intracellular part to the plasma)
142. CSF1 stimulates FOLR2
143. CSF1 is linked to CSF1 (From intracellular part to the plasma)
144. TAG is linked to TAG (From intracellular part to the plasma)
145. Cob(I)alamin -> Cob(II)alamin
146. Cob(I)alamin is linked to Cob(I)alamin (From intracellular part to the plasma)
147. Cob(II)alamin + NADPH -> Cob(I)alamin + NADP+ (stimulated by S-Adenosylmethionine; catalysed by MTRR; requires FAD)
148. Cob(II)alamin -| MTR
149. VLDL is linked to VLDL (From intracellular part to the plasma)
150. HBA1 => HbA1c
151. HbA1c is linked to HbA1c (From intracellular part to the plasma)
152. INS stimulates Tetrahydrobiopterin
153. INS -| VLDL
154. INS is linked to INS (From intracellular part to the plasma)
155. Glucose binds HBA1
156. Glucose stimulates INS
157. Glucose binds HBB
158. Glucose binds ALB
159. Glucose is linked to Glucose (From intracellular part to the plasma)
160. HBB => HbA1c
161. ALB -> Fructosamine
162. ALB is linked to ALB (From intracellular part to the plasma)
163. Fructosamine is linked to Fructosamine (From intracellular part to the plasma)

Also drawn, without a connecting line: O₃; NO₂; ONOO/ONOOH; HNO₂

Gene products (68): NFKB1, FOLR1, RELA, CCL2, TP53, IZUMO1R, FOLR3, SLC19A1, NFKB2, FOLR2, SLC46A1, MTHFD2, MTRR, MAT1A, MTHFD1, MTR, AHCY, SHMT2, DHFR, CBS, MPO, CAT, PLAT, Factor VII, PLG, F2, SERPINE1, GPX4, SOD3, RFK, GPX3, CTH, GPX6, GPX2, GPX1, MTHFR, GART, MTHFS, SHMT1, SOD1, SERPINA3, APOB, APOA1, SAA1, ABCA1, SAA4, SAA2, SCARB1, LDLR, SOD2, IL1B, IL2, CRP, HBB, INSR, HBA1, IFNG, IL4, CSF1, ALB, INS, ICAM1, TNF, IL6, FLAD1, FGA, FGB, FGG

Small molecules: PGE1, F2-Isoprostane, 8-Isoprostaglandin F2a, PGE2, Thromboxane B2, Thromboxane A2, PGF2a, NADP+, Cysteine, H₂O₂, (11S)-hydroxymethylene-THF, 5,10-Methylene-THF, 5,10-Methenyl-THF, 5-Formyl-THF, 10-Formyl-THF, (11R)-hydroxymethylene-THF, GAR, FGAR, Dihydrofolate, 5-methyl-THF, Folate, H₂O, Heme, THF, NADPH, Manganese, Folic acid, RNS, Homocysteine, Pyridoxal 5'-phosphate, Glycine, L-Arginine, Serine, LDL, HDL/APOA1, TAG, Cholesterol, HDL/SAA, HDL, oxLDL, VLDL, FMN, HDL-C, VLDL-TAG, VLDL/APOB, O₂, Cob(I)alamin, FAD, 8-OHdG, Cob(II)alamin, ADP, Magnesium, Chlorine, S-nitrosohomocysteine, Cystathionine, ATP, Zinc, NO, HOCl, O₃, NO₂, HNO₂, Fibrin, Riboflavin, S-Adenosylmethionine, Methionine, S-Adenosylhomocysteine, ONOO/ONOOH, Nitrotyrosine, Tetrahydrobiopterin, Glucose, Fructosamine, Iron

Diagram labels: LEGEND; Micronutrients; Selenoproteins; Enzymes; Other proteins; Apoptosis; Cofactors; Metabolites; Transcription factor; Process or metabolism involved in Se Pathway; Overarching process; Selenium status; DNA oxidation; Catalysis; Reaction; Conversion; Cofactor conversion; Necessary stimulation; Stimulation; Inhibition; Binding; Cleavage; Negative Effect; is composed of; From intracellular part to the plasma; Biomarker for; Protein*; Protein with polymorphism; Protein tyrosine nitration; Lipid peroxidation; Lipoprotein melabolism; Prostaglandins metabolism; Glycogenesis; Intracellular; Plasma
Notes on components:
- NFKB1: nuclear factor NF-kappa-B p50 subunit
- FOLR1: folate receptor 1 (adult)
- PGE1: Prostaglandin E1
- RELA: nuclear factor of kappa light polypeptide gene enhancer in B-cells 3, p65
- CCL2: Monocyte Chemotactic Protein 1
- TP53: tumor protein p53
- IZUMO1R: folate receptor 4 (delta) homolog (mouse)
- FOLR3: folate receptor 3 (gamma)
- SLC19A1: solute carrier family 19 (folate transporter), member 1
- PGE2: Prostaglandin E2
- NFKB2: nuclear factor of kappa light polypeptide gene enhancer in B-cells 2
- PGF2a: Prostaglandin F2a
- FOLR2: folate receptor 2 (fetal)
- SLC46A1: solute carrier family 46 (folate transporter), member 1
- MTHFD2: methylenetetrahydrofolate dehydrogenase (NADP+ dependent) 2, methenyltetrahydrofolate cyclohydrolase
- MTRR: 5-methyltetrahydrofolate-homocysteine methyltransferase reductase
- MAT1A: Methionine adenosyltransferase
- MTHFD1: methylenetetrahydrofolate dehydrogenase (NADP+ dependent) 1
- MTR: 5-methyltetrahydrofolate-homocysteine methyltransferase
- MTR: Also known as MS
- AHCY: Adenosylhomocysteinase
- SHMT2: Serine hydroxymethyltransferase
- DHFR: Dihydrofolate reductase
- CBS: cystathionine-beta-synthase
- NADP+: Nicotinamide adenine dinucleotide phosphate-Oxidized
- MPO: Myeloperoxidase
- NOS: Nitric oxide synthase
- PLAT: plasminogen activator, tissue
- Factor VII: coagulation factor VII (serum prothrombin conversion accelerator)
- F2: coagulation factor II (thrombin)
- SERPINE1: Serpin peptidase inhibitor, clade E (nexin, plasminogen activator inhibitor type 1), member 1
- GPX4: Selenoprotein-glutathione peroxidase 4
- H₂O₂: Hydrogen peroxide
- (11S)-hydroxymethylene-THF: (11S)-hydroxymethylenetetrahydrofolate
- 5,10-Methylene-THF: 5,10-Methylenetetrahydrofolate
- 5,10-Methenyl-THF: 5,10-Methenyltetrahydrofolic acid
- 5-Formyl-THF: 5-Formyltetrahydrofolate
- 10-Formyl-THF: 10-formyltetrahydrofolate
- (11R)-hydroxymethylene-THF: (11R)-hydroxymethylenetetrahydrofolate
- GAR: glycinamide ribonucleotide
- FGAR: formylglycinamide ribonucleotide
- 5-methyl-THF: 5-methyltetrahydrofolate
- 5-methyl-THF: Predominant food folate
- Folate: Generic term used to denote both naturally occurring folate in foods (food folate) and the synthetic form of the vitamin (folic acid).
- SOD3: superoxide dismutase 3, extracellular
- RFK: riboflavin kinase
- H₂O: Glutathione disulfide
- GPX3: Selenoprotein-glutathione peroxidase 3
- CTH: cystathionase
- THF: Tetrahydrofolic acid
- NADPH: Nicotinamide adenine dinucleotide phosphate-Reduced
- GPX6: Selenoprotein-glutathione peroxidase 6
- Folic acid: Synthetic folate
- GPX2: Selenoprotein-glutathione peroxidase 2
- GPX1: Selenoprotein-glutathione peroxidase 1
- RNS: reactive nitrogen species
- MTHFR: 5,10-methylenetetrahydrofolate reductase
- MTHFR: Homozygous of (MTHFR) 677C-T variant may have enzyme activities up to 50% lower than those without the polymorphism increasing the risk of hyperhomocysteinemia
- GART: phosphoribosylglycinamide formyltransferase, phosphoribosylglycinamide synthetase, phosphoribosylaminoimidazole synthetase
- MTHFS: 5,10-methenyltetrahydrofolate synthetase (5-formyltetrahydrofolate cyclo-ligase)
- SHMT1: Serine hydroxymethyltransferase 1 (soluble)
- SOD1: superoxide dismutase 1, soluble
- LDL: low-density lipoprotein
- SERPINA3: alpha-1-antichymotrypsin
- SERPINA3: serpin peptidase inhibitor, clade A (alpha-1 antiproteinase, antitrypsin), member 3
- APOB: apolipoprotein B
- HDL/APOA1: high-density lipoprotein
- HDL/APOA1: ApoA-I is present on the majority of HDL particles and constitutes aprox 70% of the apolipoprotein content of HDL particles
- APOA1: apolipoprotein A-I
- TAG: Triacylglycerol
- HDL/SAA: high-density lipoprotein
- HDL/SAA: SAA circulates in plasma as a constituent of high density lipoproteins (HDL).
- HDL: high-density lipoprotein
- SAA1: serum amyloid A1
- oxLDL: oxidized low-density lipoprotein
- ABCA1: ATP-binding cassette, sub-family A (ABC1), member 1
- SAA4: serum amyloid A4, constitutive
- SAA2: serum amyloid A2
- SCARB1: scavenger receptor class B, member 1
- SAA3: serum amyloid A3 pseudogene
- VLDL: very-low-density lipoprotein
- FMN: Flavin Mononucleotide
- APOA1: Nitrotyrosinated apolipoprotein A-I
- HDL-C: high-density lipoprotein cholesterol
- HDL-C: Cholesterol transport
- VLDL-TAG: very-low-density lipoprotein-triglyceride
- VLDL-TAG: Triglyceride transport
- VLDL/APOB: very-low-density lipoprotein
- VLDL/APOB: The VLDL is produced in the liver, contains one molecule of apoB100
- LDLR: low density lipoprotein receptor
- Cob(I)alamin: Reduced cobalamin
- FAD: Flavin adenine dinucleotide
- 8-OHdG: 8-Hydroxy-deoxyguanosine
- Cob(II)alamin: oxidized cobalamin
- ADP: Adenosine diphosphate
- SOD2: superoxide dismutase 2, mitochondrial
- ATP: Adenosine triphosphate
- NO₂: Nitrogen dioxide
- IL1B: interleukin 1, beta
- IL2: interleukin 2
- CRP: C-reactive protein, pentraxin-related
- HBB: hemoglobin, beta
- INSR: Insulin receptor
- HBA1: hemoglobin, alpha 1
- IFNG: interferon, gamma
- HbA1c: Glycated hemoglobin
- IL4: interleukin 4
- CSF1: colony stimulating factor 1 (macrophage)
- ICAM1: soluble intercellular adhesion molecule 1
- TNF: tumor necrosis factor (TNF superfamily, member 2)
- IL6: interleukin 6 (interferon, beta 2)
- ONOO/ONOOH: Peroxynitrite
- FLAD1: FAD1 flavin adenine dinucleotide synthetase homolog (S. cerevisiae)
Literature for components:
- FOLR1: PMID 19951991
- PGE1: PMID 9627909, 12831960
- F2-Isoprostane: PMID 18522490
- CCL2: PMID 19625220
- 8-Isoprostaglandin F2a: PMID 18522490
- TP53: PMID 10720158, 19822456, 11447225, 1652755, 8877730, 16990795
- IZUMO1R: PMID 19951991
- PGE1: PMID 9627909
- FOLR3: PMID 19951991
- SLC19A1: PMID 18524888
- PGE2: PMID 18420277, 12432931
- Thromboxane B2: PMID 3790723
- Thromboxane A2: PMID 3790723, 18420277, 12432933
- PGF2a: PMID 18420277, 12432932
- FOLR2: PMID 19951991
- SLC46A1: PMID 18524888
- MTHFD2: PMID 11001804
- MTRR: PMID 9501215, 10484769
- MAT1A: PMID 10720158
- MTHFD1: PMID 11001804, 19167960
- MTR: PMID 9587024, 19450180, 10833329, 10484769
- AHCY: PMID 19619139
- SHMT2: PMID 10716626, 11001804
- DHFR: PMID 12569109, 19706381, 15817466
- CBS: PMID 17534535, 9587024
- MPO: PMID 15689384, 16698314, 16430221, 11090610
- NOS: PMID 12831960
- CAT: PMID 10842581, 18498226
- PLAT: PMID 11460480
- Factor VII: PMID 19674315, 10653827
- PLG: PMID 11460480
- F2: PMID 15837518, 19674315
- SERPINE1: PMID 11460480
- (11S)-hydroxymethylene-THF: PMID 11001804
- 5,10-Methylene-THF: PMID 12569109, 11001804
- 5,10-Methenyl-THF: PMID 11001804
- 5-Formyl-THF: PMID 11001804
- 10-Formyl-THF: PMID 11001804
- (11R)-hydroxymethylene-THF: PMID 11001804
- GAR: PMID 11001804, 17198385
- FGAR: PMID 11001804, 17198385
- Dihydrofolate: PMID 12569109
- 5-methyl-THF: PMID 12569109, 10833329
- Folate: PMID 12569109
- Folate: PMID 12569109, 10720158, 19951991, 18524888, 19740703, 15668660, 19628033, 15016776, 19625220, 11956665
- RFK: PMID 14580199
- CTH: PMID 9587024
- Heme: PMID 18498226, 10842581, 17534535
- THF: PMID 12569109
- Folic acid: PMID 19450180, 12569109, 9085163
- RNS: PMID 10842581, 19415921
- MTHFR: PMID 19450180, 12569109
- GART: PMID 11001804, 17198385
- MTHFS: PMID 11001804
- SHMT1: PMID 11001804
- Homocysteine: PMID 10653827
- Homocysteine: PMID 10653827, 10833329, 18562168, 19854035, 17583675, 11447214, 14999406, 19625220
- Pyridoxal 5'-phosphate: PMID 6371429, 12209373
- Pyridoxal 5'-phosphate: PMID 6371429, 12209373, 12831960
- Glycine: PMID 11001804, 10716626
- L-Arginine: PMID 19628033
- Serine: PMID 11001804, 10716626
- LDL: PMID 18987785, 16698314, 17311055, 18562168, 15016776
- SERPINA3: PMID 10048303, 1848582
- APOB: PMID 17511631
- HDL/APOA1: PMID 15976321
- APOA1: PMID 15976321
- TAG: PMID 17511631
- Cholesterol: PMID 15976321
- HDL/SAA: PMID 15976321, 4086942, 16120612
- HDL: PMID 15976321, 15016776
- SAA1: PMID 15976321, 4086942
- oxLDL: PMID 18987785, 16698314, 17311055, 18562168
- ABCA1: PMID 15976321, 16120612
- SAA4: PMID 15976321, 4086942
- SAA2: PMID 15976321, 4086942
- SCARB1: PMID 16120612
- SAA3: PMID 15976321, 4086942
- VLDL: PMID 17511631, 18927507
- FMN: PMID 11761328
- APOA1: PMID 15314690
- HDL-C: PMID 15976321
- VLDL-TAG: PMID 17511631
- VLDL/APOB: PMID 17511631
- LDLR: PMID 10048303
- O₂: PMID 10064852
- Cob(I)alamin: PMID 10484769, 9501215, 11533328
- FAD: PMID 11761328
- 8-OHdG: PMID 2602371
- FAD: PMID 10484769
- Cob(II)alamin: PMID 10484769, 9501215
- S-nitrosohomocysteine: PMID 14999406
- NO: PMID 11090610, 16430221, 19822456, 14999406
- NO: PMID 11090610, 16430221
- IL1B: PMID 8413223
- IL2: PMID 8877730, 2497518
- IL1B: PMID 8413223, 19854035
- CRP: PMID 19803417, 17960332, 17311055, 16202558, 15668660, 12831960
- HBB: PMID 11307174
- INSR: PMID 9368067, 17049925
- HBA1: PMID 11307174
- Fibrin: PMID 15837518, 11460480
- IFNG: PMID 16835236
- HbA1c: PMID 11307174
- IL4: PMID 8877730
- CSF1: PMID 19951991
- ALB: PMID 19024248
- D-dimer: PMID 11460480, 19413181
- INS: PMID 9368067, 17713401, 18927507
- IFNG: PMID 1542667, 16202558
- Fibrinogen: PMID 11251339, 11956665
- ICAM1: PMID 16202558, 14677018, 17583675
- IFNG: PMID 1542667
- TNF: PMID 2181276, 19854035, 16202558, 9368067
- TNF: PMID 2181276
- IL6: PMID 1652755, 18209571
- IL6: PMID 1652755, 18209571, 19854035, 11251339
- Riboflavin: PMID 19403631
- S-Adenosylmethionine: PMID 12569109, 10484769, 11017945, 10720158
- Methionine: PMID 15680219, 12569109, 10833329
- S-Adenosylhomocysteine: PMID 12569109, 18203897
- Methionine: PMID 15680219
- S-Adenosylmethionine: PMID 12569109, 10484769, 11017945
- Nitrotyrosine: PMID 19415921
- Tetrahydrobiopterin: PMID 19628033
- Glucose: PMID 17713401, 11307174
- Fructosamine: PMID 19024248
- Iron: PMID 12895592
- FLAD1: PMID 14580199, 19375431
References:
- May JM et al. (1997) Reduction of dehydroascorbate to ascorbate by the selenoenzyme thioredoxin reductase. J Biol Chem. PMID 9278416
- Witkowska AM et al. (2003) A study on soluble intercellular adhesion molecule-1 and selenium in patients with rheumatoid arthritis complicated by vasculitis. Clin Rheumatol. PMID 14677018
- Kryukov GV et al. (2003) Characterization of mammalian selenoproteomes. Science. PMID 12775843
- Galton DJ (1968) Lipogenesis in human adipose tissue. J Lipid Res. PMID 5637427
- Hasan UA et al. (2007) Cell proliferation and survival induced by Toll-like receptors is antagonized by type I IFNs. Proc Natl Acad Sci U S A. PMID 17463087
- Yun J et al. (2009) Associations of plasma homocysteine level with brachial-ankle pulse wave velocity, LDL atherogenicity, and inflammation profile in healthy men. Nutr Metab Cardiovasc Dis. PMID 19854035
- Hiscott J et al. (1993) Characterization of a functional NF-kappa B site in the human interleukin 1 beta promoter: evidence for a positive autoregulatory loop. Mol Cell Biol. PMID 8413223
- Betsholtz IH et al. (1995) Cytochrome P450 CYP27-catalyzed oxidation of C27-steroid into C27-acid. J Steroid Biochem Mol Biol. PMID 7577714
- Antonenkov VD et al. (1997) Substrate specificities of 3-oxoacyl-CoA thiolase A and sterol carrier protein 2/3-oxoacyl-CoA thiolase purified from normal rat liver peroxisomes. Sterol carrier protein 2/3-oxoacyl-CoA thiolase is involved in the metabolism of 2-methyl-branched fatty acids and bile acid intermediates. J Biol Chem. PMID 9325339
- Hoey L et al. (2009) Studies of biomarker responses to intervention with vitamin B-12: a systematic review of randomized controlled trials. Am J Clin Nutr. PMID 19403638
- Cali JJ et al. (1991) Characterization of human sterol 27-hydroxylase. A mitochondrial cytochrome P-450 that catalyzes multiple oxidation reaction in bile acid biosynthesis. J Biol Chem. PMID 1708392
- Schafer BL et al. (1992) Molecular cloning of human mevalonate kinase and identification of a missense mutation in the genetic disease mevalonic aciduria. J Biol Chem. PMID 1377680
- Bleys J et al. (2007) Serum selenium and diabetes in U.S. adults. Diabetes Care. PMID 17392543
- Selhub J. (1999) Homocysteine metabolism. Annu Rev Nutr.. PMID 10448523
- Morrow JD et al. (1996) The isoprostanes. Current knowledge and directions for future research. Biochem Pharmacol.. PMID 8534261
- Evans P et al. (1999) Free radicals and hearing. Cause, consequence, and criteria. Ann N Y Acad Sci. PMID 10842581
- Schöneich C (2005) Methionine oxidation by reactive oxygen species: reaction mechanisms and relevance to Alzheimer's disease. Biochim Biophys Acta. PMID 15680219
- Kim YI (2009) Role of the MTHFR polymorphisms in cancer risk modification and treatment. Future Oncol. PMID 19450180
- Schöneich C (2005) Methionine oxidation by reactive oxygen species: reaction mechanisms and relevance to Alzheimer's disease. Biochim Biophys Acta. PMID 15680219
- Lijnen HR (2001) Elements of the fibrinolytic system. Ann N Y Acad Sci. PMID 11460480
- Adams RL et al. (2009) Review article: Coagulation cascade and therapeutics update: relevance to nephrology. Part 1: Overview of coagulation, thrombophilias and history of anticoagulants. Nephrology (Carlton). PMID 19674315
- Sandrine A et al. (2009) Selenoproteins and protection against oxidative stress: selenoprotein N as a novel player at the crossroads of redox signalling and calcium homeostasis. Antioxid Redox Signal. PMID 19769461
- Kwak SE et al. (2009) Pyridoxine 5'-phosphate oxidase, not pyridoxal kinase, involves in long-term potentiation induction in the rat dentate gyrus. Hippocampus. PMID 18680158
- Videla LA et al. (2006) Insulin resistance and oxidative stress interdependency in non-alcoholic fatty liver disease. Trends Mol Med. PMID 17049925
- Manieri W et al. (2007) Human glycinamide ribonucleotide transformylase: active site mutants as mechanistic probes. Biochemistry. PMID 17198385
- Jakobsson A et al. (2006) Fatty acid elongases in mammals: their regulation and roles in metabolism. Prog Lipid Res. PMID 16564093
- Lewis GF et al. (2005) New insights into the regulation of HDL metabolism and reverse cholesterol transport. Circ Res. PMID 15976321
- Ghosh J et al. (1998) Inhibition of arachidonate 5-lipoxygenase triggers massive apoptosis in human prostate cancer cells. Proc Natl Acad Sci U S A. PMID 9789062
- Kovacs E (2005) The serum levels of soluble intercellular adhesion molecule-1 (sICAM-1) and soluble gp130 (sgp130) in different tumour stages. Correlation between the two parameters in progression of malignancy. Biomed Pharmacother. PMID 16202558
- Proctor PH. (1996) Free radicals, uric acid, and human disease. Free Radic Biol Med.. PMID 8846925
- Peters KL et al. (2002) IRF-3-dependent, NFkappa B- and JNK-independent activation of the 561 and IFN-beta genes in response to double-stranded RNA. Proc Natl Acad Sci U S A. PMID 11972054
- Arnér ES et al. (1996) Efficient reduction of lipoamide and lipoic acid by mammalian thioredoxin reductase. Biochem Biophys Res Commun. PMID 8769129
- Waterham HR et al. (2001) Mutations in the 3beta-hydroxysterol Delta24-reductase gene cause desmosterolosis, an autosomal recessive disorder of cholesterol biosynthesis. Am J Hum Genet. PMID 11519011
- Hammons AL et al. (2009) Folate/homocysteine phenotypes and MTHFR 677C>T genotypes are associated with serum levels of monocyte chemoattractant protein-1. Clin Immunol. PMID 19625220
- Gao Y et al. (2004) Regulation of the selenoprotein SelS by glucose deprivation and endoplasmic reticulum stress - SelS is a novel glucose-regulated protein. FEBS Lett. PMID 15063746
- Bills TK et al. (1977) Selective release of archidonic acid from the phospholipids of human platelets in response to thrombin. J Clin Invest. PMID 874074
- Ivanov A et al. (2009) Genetic variants in phosphatidylethanolamine N-methyltransferase and methylenetetrahydrofolate dehydrogenase influence biomarkers of choline metabolism when folate intake is restricted. J Am Diet Assoc. PMID 19167960
- Ye Y et al. (2004) A membrane protein complex mediates retro-translocation from the ER lumen into the cytosol. Nature. PMID 15215856
- Eberhardt C et al. (1997) Human lysophosphatidic acid acyltransferase. cDNA cloning, expression, and localization to chromosome 9q34.3. J Biol Chem. PMID 9242711
- Lykidis A et al. (2001) Overexpression of a mammalian ethanolamine-specific kinase accelerates the CDP-ethanolamine pathway. J Biol Chem. PMID 11044454
- Okuma M et al. (1973) Enzymic studies on phosphatidic acid synthesis in human platelets. Blood. PMID 4690137
- Watanabe K (2002) Prostaglandin F synthase. Prostaglandins Other Lipid Mediat. PMID 12432932
- Kimura M et al. (1983) Purification and characterization of amino-acid N-choloyltransferase from human liver. Hoppe Seylers Z Physiol Chem. PMID 6884990
- Bose R et al. (2000) Measurement of ceramide synthase activity. Methods Enzymol. PMID 10914032
- Petersen Shay K et al. (2008) Is alpha-lipoic acid a scavenger of reactive oxygen species in vivo? Evidence for its initiation of stress signaling pathways that promote endogenous antioxidant capacity. IUBMB Life.. PMID 18409172
- Steinbrenner H et al. (2009) Protection against reactive oxygen species by selenoproteins. Biochim Biophys Acta. PMID 19268692
- Abate A et al. (2000) Synergistic inhibition of cyclooxygenase-2 expression by vitamin E and aspirin. Free Radic Biol Med. PMID 11121721
- Pesch J et al. (1996) Repression of interleukin-2 and interleukin-4 promoters by tumor suppressor protein p53. J Interferon Cytokine Res. PMID 8877730
- Santhanam U et al. (1991) Repression of the interleukin 6 gene promoter by p53 and the retinoblastoma susceptibility gene product. Proc Natl Acad Sci U S A. PMID 1652755
- Lykidis A et al. (1997) The role of CDP-diacylglycerol synthetase and phosphatidylinositol synthase activity levels in the regulation of cellular phosphatidylinositol content. J Biol Chem. PMID 9407135
- Bates CJ et al. (2002) Selenium status and its correlates in a British national diet and nutrition survey: people aged 65 years and over. J Trace Elem Med Biol. PMID 11878747
- Sica A et al. (1992) The c-rel protooncogene product c-Rel but not NF-kappa B binds to the intronic region of the human interferon-gamma gene at a site related to an interferon-stimulable response element. Proc Natl Acad Sci U S A. PMID 1542667
- Hoyos B et al. (1989) Kappa B-specific DNA binding proteins: role in the regulation of human interleukin-2 gene expression. Science. PMID 2497518
- Glickman JF et al. (2007) Farnesyl pyrophosphate synthase: real-time kinetics and inhibition by nitrogen-containing bisphosphonates in a scintillation assay. Assay Drug Dev Technol. PMID 17477829
- Cuebas DA et al. (2002) The role of alpha-methylacyl-CoA racemase in bile acid synthesis. Biochem J. PMID 11964182
- Lu B et al. (2006) Cloning and characterization of a cDNA encoding human cardiolipin synthase (hCLS1). J Lipid Res. PMID 16547353
- Smith WL et al. (2001) Why there are two cyclooxygenase isozymes. J Clin Invest. PMID 11413152
- Agaugué S et al. (2006) 1-Methyl-tryptophan can interfere with TLR signaling in dendritic cells independently of IDO activity. J Immunol. PMID 16887964
- Skacel N et al. (2005) Identification of amino acids required for the functional up-regulation of human dihydrofolate reductase protein in response to antifolate Treatment. J Biol Chem. PMID 15817466
- Bianco AC et al. (2006) Deiodinases: implications of the local control of thyroid hormone action. J Clin Invest. PMID 17016550
- Aksoy E et al. (2005) Inhibition of phosphoinositide 3-kinase enhances TRIF-dependent NF-kappa B activation and IFN-beta synthesis downstream of Toll-like receptor 3 and 4. Eur J Immunol. PMID 15940673
- Nakamura MT et al. (2004) Structure, function, and dietary regulation of delta6, delta5, and delta9 desaturases. Annu Rev Nutr. PMID 15189125
- Lu C et al. (2006) Identification and characterization of selenoprotein K: an antioxidant in cardiomyocytes. FEBS Lett. PMID 16962588
- Hesse-Bähr K et al. (2000) The influence of the cytokines Il-1beta and INFgamma on the expression of selenoproteins in the human hepatocarcinoma cell line HepG2. Biofactors. PMID 10705969
- Ma Y et al. (2008) Association between dietary fiber and markers of systemic inflammation in the Women's Health Initiative Observational Study. Nutrition. PMID 18562168
- Kilpatrick L et al. (1991) Inhibition of human neutrophil superoxide generation by alpha 1-antichymotrypsin. J Immunol. PMID 1848582
- Jeong D et al. (2002) Selenoprotein W is a glutathione-dependent antioxidant in vivo. FEBS Lett. PMID 12062442
- Youssef D et al. (2008) Fructosamine--an underutilized tool in diabetes management: case report and literature review. Tenn Med. PMID 19024248
- Bertran N et al. (2005) Diet and lifestyle are associated with serum C-reactive protein concentrations in a population-based study. J Lab Clin Med. PMID 15668660
- Zhang C et al. (2001) Homocysteine induces programmed cell death in human vascular endothelial cells through activation of the unfolded protein response. J Biol Chem. PMID 11447214
- Köhrle J et al. (2005) Selenium, the thyroid, and the endocrine system. Endocr Rev. PMID 16174820
- Schumm K et al. (2006) Regulation of p53 tumour suppressor target gene expression by the p52 NF-kappaB subunit. EMBO J. PMID 16990795
- Doo YC et al. (2005) Associations between C-reactive protein and circulating cell adhesion molecules in patients with unstable angina undergoing coronary intervention and their clinical implication. Clin Cardiol. PMID 15704532
- Isseroff RR et al. . PMID 2448410
- Dubois RN et al. (1998) Cyclooxygenase in biology and disease. FASEB J. PMID 9737710
- Mayer O Jr et al. (2002) The effects of folate supplementation on some coagulation parameters and oxidative status surrogates. Eur J Clin Pharmacol. PMID 11956665
- Giera M et al. (2008) Lathosterol side chain amides: a new class of human lathosterol oxidase inhibitors. Steroids. PMID 18164739
- Helgerud P et al. (1981) Acyl-CoA:cholesterol acyltransferase in human small intestine: its activity and some properties of the enzymic reaction. J Lipid Res. PMID 6113262
- Hoey L et al. (2009) Studies of biomarker responses to intervention with riboflavin: a systematic review. Am J Clin Nutr. PMID 19403631
- Fowler B. (2005) Homocysteine: overview of biochemistry, molecular biology, and role in disease processes. Semin Vasc Med. PMID 16047261
- Bailey SW et al. (2009) The extremely slow and variable activity of dihydrofolate reductase in human liver and its implications for high folic acid intake. Proc Natl Acad Sci U S A. PMID 19706381
- Ferguson AD et al. (2006) NMR structures of the selenoproteins Sep15 and SelM reveal redox activity of a new thioredoxin-like family. J Biol Chem. PMID 16319061
- Leclerc D et al. (1998) Cloning and mapping of a cDNA for methionine synthase reductase, a flavoprotein defective in patients with homocystinuria. Proc Natl Acad Sci U S A. PMID 9501215
- Guzik TJ et al. (2003) Nitric oxide and superoxide in inflammation and immune regulation. J Physiol Pharmacol.. PMID 14726604
- Bohnenkamp HR et al. (2007) Synergism of Toll-like receptor-induced interleukin-12p70 secretion by monocyte-derived dendritic cells is mediated through p38 MAPK and lowers the threshold of T-helper cell type 1 responses. Cell Immunol. PMID 17927969
- Bowser PA et al. (1978) Sphingomyelinase in pig and human epidermis. J Invest Dermatol. PMID 25935
- Klebanoff SJ (2005) Myeloperoxidase: friend and foe. J Leukoc Biol. PMID 15689384
- Goetzl EJ et al. (1979) Generation of unique mono-hydroxy-eicosatetraenoic acids from arachidonic acid by human neutrophils. J Exp Med. PMID 458381
- Stoffel W et al. (1968) Metabolism of sphingosine bases. 8. Distribution, isolation and properties of D-3-oxosphinganine reductase. Stereospecificity of the NADPH-dependent reaction of 3-oxodihydrospingosine (2-amino-1-hydroxyoctadecane-3-one). Hoppe Seylers Z Physiol Chem. PMID 4387676
- Johnson J et al. (2007) Protein kinase Calpha is involved in interferon regulatory factor 3 activation and type I interferon-beta synthesis. J Biol Chem. PMID 17296604
- Kryukov GV et al. (2002) Selenoprotein R is a zinc-containing stereo-specific methionine sulfoxide reductase. Proc Natl Acad Sci U S A.. PMID 11929995